Nicotinate and nicotinamide metabolism in unclassified Oscillospiraceae (metagenomic species pangenome msp_0855)
Subsystem of Gut microbiome atlas model msp_0855, a genome-scale metabolic model of unclassified Oscillospiraceae (metagenomic species pangenome msp_0855). It holds 11 reactions.
The model file names no subsystems; reactions are grouped by the subsystem or pathway that their identifiers have in BiGG, VMH, KEGG or MetaCyc, so a group may be only a fragment of its pathway.

1. ATP:NAD+ 2'-phosphotransferase, EC 2.7.1.23
   ATP + NAD → NADP + ADP  (cytosol)

2. nicotinate:NADP+ 6-oxidoreductase (hydroxylating), EC 1.17.1.5
   NADPH + H+ + 6-Hydroxynicotinate → H2O + NADP + Niacin  (cytosol)

3. Nicotinate D-ribonucleotide:pyrophosphate phosphoribosyltransferase, EC 2.4.2.11
   PPi + Nicotinate ribonucleotide ⇌ H+ + PRPP + Niacin  (cytosol)

4. Nicotinate D-ribonucleoside:orthophosphate ribosyltransferase, EC 2.4.2.1
   Phosphate + Nicotinate D-ribonucleoside ⇌ Niacin + Ribose 1-phosphate  (cytosol)

5. N-Ribosylnicotinamide:orthophosphate ribosyltransferase, EC 2.4.2.1
   Phosphate + N-Ribosylnicotinamide ⇌ Nicotinamide + Ribose 1-phosphate  (cytosol)

6. Nicotinamide-D-ribonucleotide amidohydrolase, EC 3.5.1.42
   H2O + Nicotinamide ribonucleotide → NH3 + Nicotinate ribonucleotide  (cytosol)

7. ATP:nicotinamide-nucleotide adenylyltransferase, EC 2.7.7.1, 2.7.7.18
   ATP + Nicotinate ribonucleotide ⇌ PPi + Deamido-NAD  (cytosol)

8. Deamido-NAD+:L-glutamine amido-ligase (AMP-forming), EC 6.3.5.1
   H2O + ATP + L-Glutamine + Deamido-NAD → NAD + PPi + AMP + L-Glutamate  (cytosol)

9. Nicotinate D-ribonucleotide phosphohydrolase, EC 3.1.3.5
   H2O + Nicotinate ribonucleotide → Phosphate + H+ + Nicotinate D-ribonucleoside  (cytosol)

10. Nicotinamide ribonucleotide phosphohydrolase, EC 3.1.3.5
   H2O + Nicotinamide ribonucleotide → Phosphate + H+ + N-Ribosylnicotinamide  (cytosol)

11. Pyrazinamidase, EC 3.5.1.-
   H2O + Maleamate → NH3 + Maleate  (cytosol)